L-arginine biosynthesis in Sporormia fimetaria CBS 119925

Class: Amino-acid biosynthesis. Proteins placed by automatic annotation (unreviewed entries).

Sub-pathway: L-arginine from L-ornithine and carbamoyl phosphate
Step 3 of 3: argininosuccinate lyase (EC 4.3.2.1). Genes: M011DRAFT_469121 (A0A6A6V731)
  2-(N(omega)-L-arginino)succinate = fumarate + L-arginine [RHEA:24020]

Sub-pathway: N(2)-acetyl-L-ornithine from L-glutamate
Step 1 of 4: amino-acid N-acetyltransferase (EC 2.3.1.1). Genes: M011DRAFT_496946 (A0A6A6UYW7)
  L-glutamate + acetyl-CoA = N-acetyl-L-glutamate + CoA + H(+) [RHEA:24292]
Step 1 of 4: amino-acid N-acetyltransferase (EC 2.3.1.1); glutamate N-acetyltransferase (EC 2.3.1.35). Genes: M011DRAFT_524077 (A0A6A6VK99)
  L-glutamate + acetyl-CoA = N-acetyl-L-glutamate + CoA + H(+) [RHEA:24292]
  N(2)-acetyl-L-ornithine + L-glutamate = N-acetyl-L-glutamate + L-ornithine [RHEA:15349]
Step 2 of 4: acetylglutamate kinase (EC 2.7.2.8). Genes: M011DRAFT_469227 (A0A6A6V9Y1)
  N-acetyl-L-glutamate + ATP = N-acetyl-L-glutamyl 5-phosphate + ADP [RHEA:14629]

Not placed at a step:
Other members. Genes: M011DRAFT_490342 (A0A6A6V0F3), M011DRAFT_325278 (A0A6A6VIY9)
